One subsystem of Path2Models BMID000000141475, a genome-scale metabolic model of Rhizobium leguminosarum bv. viciae (strain 3841): 100 reactions and 108 genes.
The model assigns no subsystems; reactions are grouped by the KEGG pathway of their KEGG reaction, so a group may be only a fragment of its pathway. Arrows are two-way because the pipeline did not curate directions.

1. ATP:pyruvate 2-O-phosphotransferase, EC 2.7.1.40
   pyruvate + ATP <-> H(+) + ADP + phosphoenolpyruvate  (intracellular)
   Genes: pyk [RL4060] or ndk [RL1580]
   KEGG R00200

2. GTP:pyruvate 2-O-phosphotransferase, EC 2.7.1.40
   H(+) + pyruvate + GTP <-> H(+) + GDP(2-) + phosphoenolpyruvate  (intracellular)
   Genes: pyk [RL4060] or ndk [RL1580]
   KEGG R00430

3. 2'-Deoxyguanosine 5'-diphosphate:oxidized-thioredoxin 2'-oxidoreductase, EC 1.17.4.1
   thioredoxin + GDP(2-) <-> thioredoxin disulfide + H2O + dGDP  (intracellular)
   Genes: RL_RS10110 [RL1945] or nrdF [RL4258] or nrdE [RL4259]
   KEGG R02019

4. ATP:dGMP phosphotransferase, EC 2.7.4.12, 2.7.4.8
   dGDP + ADP <-> ATP + dGMP(2-)  (intracellular)
   Genes: gmk [RL1563]
   KEGG R02090

5. 2'-Deoxyguanosine 5'-monophosphate phosphohydrolase, EC 3.1.3.2, 3.1.3.31, 3.1.3.5, 3.1.3.6, 3.6.1.11
   H2O + dGMP(2-) <-> 2'-deoxyguanosine + phosphate  (intracellular)
   Genes: surE [RL2050] or RL_RS21030 [RL4075]
   KEGG R01968

6. Deoxyguanosine:orthophosphate ribosyltransferase, EC 2.4.2.1, 2.4.2.4
   guanine + 2-deoxy-alpha-D-ribose 1-phosphate(2-) <-> 2'-deoxyguanosine + phosphate  (intracellular)
   Genes: RL_RS01065 [RL0201]
   KEGG R01969

7. dGTP triphosphohydrolase, EC 3.1.5.1
   H2O + dGTP(3-) <-> H(+) + triphosphate(4-) + 2'-deoxyguanosine  (intracellular)
   Genes: RL_RS10590 [RL2040]
   KEGG R01856

8. ATP:deoxyguanosine 5'-phosphotransferase, EC 2.7.1.113, 2.7.1.74
   H(+) + dGMP(2-) + ADP <-> ATP + 2'-deoxyguanosine  (intracellular)
   Genes: surE [RL2050] or RL_RS21030 [RL4075]
   KEGG R01967

9. 2'-Deoxyguanosine 5'-triphosphate diphosphohydrolase, EC 3.5.4.25, 3.6.1.-, 3.6.1.19, 3.6.1.23, 3.6.1.55, 3.6.1.56
   H2O + dGTP(3-) <-> H(+) + diphosphate(3-) + dGMP(2-)  (intracellular)
   Genes: rdgB [RL0378]
   KEGG R01855

10. 5-phosphoribosylamine:diphosphate phospho-alpha-D-ribosyltransferase (glutamate-amidating), EC 2.4.2.14
   H2O + L-glutamine zwitterion + 5-phosphoribosyl diphosphate <-> diphosphate(3-) + 5-phosphonato-D-ribosylaminium(1-) + L-glutamate  (intracellular)
   Genes: purF [RL1546]
   KEGG R01072

11. Xanthosine-5'-phosphate:L-glutamine amido-ligase (AMP-forming), EC 6.3.4.1, 6.3.5.2
   H2O + 5'-xanthylate(2-) + ATP + L-glutamine zwitterion <-> 2 H(+) + diphosphate(3-) + GMP(3-) + AMP + L-glutamate  (intracellular)
   Genes: RL_RS01320 [RL0251] or guaA [RL0315] or RL_RS23190 [RL4500]
   KEGG R01231

12. 5'-Phosphoribosylformylglycinamide:L-glutamine amido-ligase (ADP-forming), EC 6.3.5.3
   H2O + ATP + L-glutamine zwitterion + N(2)-formyl-N(1)-(5-phospho-D-ribosyl)glycinamide(2-) <-> H(+) + 2-(Formamido)-N1-(5-prime-phosphoribosyl)acetamidine + ADP + L-glutamate + phosphate  (intracellular)
   Genes: purQ [RL2608] or purL [RL2612]
   KEGG R04463

13. 2-(Formamido)-N1-(5-phosphoribosyl)acetamidine cyclo-ligase (ADP-forming), EC 6.3.3.1
   H(+) + ATP + 2-(Formamido)-N1-(5-prime-phosphoribosyl)acetamidine <-> H(+) + 5-amino-1-(5-phosphonato-D-ribosyl)imidazol-3-ium + ADP + phosphate  (intracellular)
   Genes: purM [RL1596]
   KEGG R04208

14. 5-amino-1-(5-phospho-D-ribosyl)imidazole:carbon-dioxide ligase (ADP-forming), EC 6.3.4.18
   2 H(+) + 5-carboxylatoamino-1-(5-O-phosphonato-D-ribosyl)imidazole(3-) + ADP + phosphate <-> ATP + 5-amino-1-(5-phosphonato-D-ribosyl)imidazol-3-ium + bicarbonate  (intracellular)
   Genes: RL_RS20875 [RL4045]
   KEGG R07404

15. Xanthosine-5'-phosphate:ammonia ligase (AMP-forming), EC 6.3.4.1, 6.3.5.2
   2 H(+) + diphosphate(3-) + GMP(3-) + AMP <-> NH4(+) + 5'-xanthylate(2-) + ATP  (intracellular)
   Genes: RL_RS01320 [RL0251] or guaA [RL0315] or RL_RS23190 [RL4500]
   KEGG R01230

16. Ureidoglycine aminohydrolase, EC 3.5.3.-, 3.5.3.9
   H2O + (S)-2-ureidoglycine <-> NH4(+) + (-)-ureidoglycolate  (intracellular)
   Genes: RL_RS32095 [pRL110462]
   KEGG R05554

17. Deoxyadenosine aminohydrolase, EC 3.5.4.17, 3.5.4.4
   H(+) + H2O + 2'-deoxyadenosine <-> NH4(+) + 2'-deoxyinosine  (intracellular)
   Genes: RL_RS01090 [RL0206]
   KEGG R02556

18. Deoxyinosine:orthophosphate ribosyltransferase, EC 2.4.2.1, 2.4.2.4
   hypoxanthine + 2-deoxy-alpha-D-ribose 1-phosphate(2-) <-> phosphate + 2'-deoxyinosine  (intracellular)
   Genes: RL_RS01065 [RL0201]
   KEGG R02748

19. Adenosine aminohydrolase, EC 3.5.4.4
   H(+) + H2O + adenosine <-> NH4(+) + inosine  (intracellular)
   Genes: RL_RS01090 [RL0206]
   KEGG R01560

20. Inosine 5'-monophosphate phosphohydrolase, EC 3.1.3.1, 3.1.3.31, 3.1.3.5
   inosine + phosphate <-> IMP(2-) + H2O  (intracellular)
   Genes: surE [RL2050] or RL_RS21030 [RL4075]
   KEGG R01126

21. IMP:L-aspartate ligase (GDP-forming), EC 6.3.4.4
   H(+) + IMP(2-) + L-aspartate(1-) + GTP <-> 2 H(+) + GDP(2-) + N(6)-(1,2-dicarboxylatoethyl)-AMP(4-) + phosphate  (intracellular)
   Genes: RL_RS19430 [RL3768]
   KEGG R01135

22. N6-(1,2-dicarboxyethyl)AMP AMP-lyase (fumarate-forming), EC 4.3.2.2
   AMP + fumarate(2-) <-> N(6)-(1,2-dicarboxylatoethyl)-AMP(4-)  (intracellular)
   Genes: purB [RL2601]
   KEGG R01083

23. ATP:GMP phosphotransferase, EC 2.7.4.8
   H(+) + GMP(3-) + ATP <-> GDP(2-) + ADP  (intracellular)
   Genes: gmk [RL1563]
   KEGG R00332

24. guanosine-3',5'-bis(diphosphate) 3'-diphosphohydrolase, EC 3.1.7.2
   H(+) + guanosine 3',5'-bis(diphosphate) + H2O <-> diphosphate(3-) + GDP(2-)  (intracellular)
   Genes: RL_RS07825 [RL1506]
   KEGG R00336

25. polyribonucleotide:phosphate guanylyltransferase, EC 2.7.7.8
   A 3'-phosphopolynucleotide + phosphate <-> GDP(2-) + A 3'-phosphopolynucleotide  (intracellular)
   Genes: pnp [RL0120]
   KEGG R00439

26. polyribonucleotide:phosphate adenylyltransferase, EC 2.7.7.8
   A 3'-phosphopolynucleotide + phosphate <-> A 3'-phosphopolynucleotide + ADP  (intracellular)
   Genes: pnp [RL0120]
   KEGG R00437

27. ATP:polynucleotide adenylyltransferase, EC 2.7.7.19, 2.7.7.48, 2.7.7.6
   ATP + A 3'-phosphopolynucleotide <-> diphosphate(3-) + A 3'-phosphopolynucleotide  (intracellular)
   Genes: rpoZ [RL1505] or rpoB [RL1766] or rpoC [RL1767] or RL_RS09365 [RL1798]
   KEGG R00435

28. GTP:RNA guanylyltransferase (DNA-directed), EC 2.7.7.48, 2.7.7.6
   A 3'-phosphopolynucleotide + GTP <-> diphosphate(3-) + A 3'-phosphopolynucleotide  (intracellular)
   Genes: rpoZ [RL1505] or rpoB [RL1766] or rpoC [RL1767] or RL_RS09365 [RL1798]
   KEGG R00441

29. ATP diphosphate-lyase (cyclizing; 3',5'-cyclic-AMP-forming), EC 4.6.1.1
   ATP <-> diphosphate(3-) + 3',5'-cyclic AMP(1-)  (intracellular)
   Genes: RL_RS02400 [RL0458] or RL_RS05880 [RL1127] or RL_RS06180 [RL1187] or RL_RS06365 [RL1224] or RL_RS06940 [RL1331] or RL_RS08300 [RL1602] or RL_RS12590 [RL2441] or RL_RS12910 [RL2506] or RL_RS14640 [RL2834] or RL_RS14855 [RL2873] or RL_RS15260 [RL2951] or RL_RS15270 [RL2953] or RL_RS16320 [RL3166] or RL_RS16855 [RL3271] or RL_RS21185 [RL4106] or RL_RS21290 [RL4128] or RL_RS21295 [RL4129] or RL_RS21835 [RL4236] or RL_RS21940 [RL4257] or RL_RS30035 [pRL110055] or RL_RS30090 [pRL110066] or RL_RS30690 [pRL110185]
   KEGG R00089

30. Deoxyadenosine 5'-triphosphate:DNA deoxynucleotidyltransferase (DNA-directed), EC 2.7.7.7
   diphosphate(3-) + DNA <-> dATP + DNA  (intracellular)
   Genes: dnaQ [RL0005] or RL_RS00720 [RL0134] or polA [RL0160] or dnaN [RL0334] or RL_RS08150 [RL1572] or dnaE [RL1723] or RL_RS12750 [RL2475] or RL_RS16950 [RL3291] or RL_RS24170 [RL4697] or holA [RL4734] or RL_RS32445 [pRL110533]
   KEGG R00375

31. ATP:dADP phosphotransferase, EC 2.7.4.6
   ATP + dADP <-> dATP + ADP  (intracellular)
   Genes: ndk [RL1580] or pyk [RL4060]
   KEGG R01137

32. dATP:pyruvate 2-O-phosphotransferase, EC 2.7.1.40
   pyruvate + dATP <-> H(+) + dADP + phosphoenolpyruvate  (intracellular)
   Genes: pyk [RL4060] or ndk [RL1580]
   KEGG R01138

33. 2'-Deoxyadenosine 5'-diphosphate:oxidized-thioredoxin 2'-oxidoreductase, EC 1.17.4.1
   thioredoxin + ADP <-> thioredoxin disulfide + H2O + dADP  (intracellular)
   Genes: RL_RS10110 [RL1945] or nrdF [RL4258] or nrdE [RL4259]
   KEGG R02017

34. ATP:dAMP phosphotransferase, EC 2.7.4.11, 2.7.4.3
   dADP + ADP <-> ATP + dAMP  (intracellular)
   Genes: RL_RS09350 [RL1795] or RL_RS27990 [pRL100122]
   KEGG R01547

35. 2'-Deoxyadenosine 5'-monophosphate phosphohydrolase, EC 3.1.3.5
   H2O + dAMP <-> 2'-deoxyadenosine + phosphate  (intracellular)
   Genes: surE [RL2050] or RL_RS21030 [RL4075]
   KEGG R02088

36. Deoxyadenosine:orthophosphate ribosyltransferase, EC 2.4.2.1, 2.4.2.4
   adenine + 2-deoxy-alpha-D-ribose 1-phosphate(2-) <-> 2'-deoxyadenosine + phosphate  (intracellular)
   Genes: RL_RS01065 [RL0201]
   KEGG R02557

37. ATP:deoxyadenosine 5'-phosphotransferase, EC 2.7.1.74, 2.7.1.76
   H(+) + dAMP + ADP <-> ATP + 2'-deoxyadenosine  (intracellular)
   Genes: surE [RL2050] or RL_RS21030 [RL4075]
   KEGG R02089

38. dGTP:pyruvate 2-O-phosphotransferase, EC 2.7.1.40
   pyruvate + dGTP(3-) <-> H(+) + dGDP + phosphoenolpyruvate  (intracellular)
   Genes: pyk [RL4060] or ndk [RL1580]
   KEGG R01858

39. ATP:dGDP phosphotransferase, EC 2.7.4.6
   H(+) + ATP + dGDP <-> dGTP(3-) + ADP  (intracellular)
   Genes: ndk [RL1580] or pyk [RL4060]
   KEGG R01857

40. Deoxyguanosine 5'-triphosphate:DNA deoxynucleotidyltransferase (DNA-directed), EC 2.7.7.7
   diphosphate(3-) + DNA <-> dGTP(3-) + DNA  (intracellular)
   Genes: dnaQ [RL0005] or RL_RS00720 [RL0134] or polA [RL0160] or dnaN [RL0334] or RL_RS08150 [RL1572] or dnaE [RL1723] or RL_RS12750 [RL2475] or RL_RS16950 [RL3291] or RL_RS24170 [RL4697] or holA [RL4734] or RL_RS32445 [pRL110533]
   KEGG R00376

41. AMP:diphosphate phospho-D-ribosyltransferase, EC 2.4.2.7, 2.4.2.8
   adenine + 5-phosphoribosyl diphosphate <-> diphosphate(3-) + AMP  (intracellular)
   Genes: RL_RS17935 [RL3483]
   KEGG R00190

42. IMP:diphosphate phospho-D-ribosyltransferase, EC 2.4.2.8
   hypoxanthine + 5-phosphoribosyl diphosphate <-> diphosphate(3-) + IMP(2-)  (intracellular)
   Genes: hpt [RL4328]
   KEGG R01132

43. IMP:NAD+ oxidoreductase, EC 1.1.1.205
   H(+) + NADH(2-) + 5'-xanthylate(2-) <-> IMP(2-) + H2O + NAD(+)  (intracellular)
   Genes: guaB [RL0847]
   KEGG R01130

44. Inosine 5'-triphosphate pyrophosphohydrolase, EC 3.6.1.-, 3.6.1.19, 3.6.1.8
   H2O + ITP(3-) <-> H(+) + diphosphate(3-) + IMP(2-)  (intracellular)
   Genes: mazG [RL2286] or rdgB [RL0378]
   KEGG R00720

45. IMP 1,2-hydrolase (decyclizing), EC 2.1.2.3, 3.5.4.10
   IMP(2-) + H2O <-> 5-formamido-1-(5-phospho-D-ribosyl)imidazole-4-carboxamide(2-)  (intracellular)
   Genes: purH [RL4722]
   KEGG R01127

46. 10-Formyltetrahydrofolate:5'-phosphoribosyl-5-amino-4-imidazolecarboxamide formyltransferase, EC 2.1.2.3
   10-formyltetrahydrofolate(2-) + 5-amino-1-(5-phospho-D-ribosyl)imidazole-4-carboxamide(2-) <-> 5-formamido-1-(5-phospho-D-ribosyl)imidazole-4-carboxamide(2-) + (6S)-5,6,7,8-tetrahydrofolate  (intracellular)
   Genes: purH [RL4722] or purN [RL1595] or RL_RS18150 [RL3525]
   KEGG R04560

47. 5-formaminoimidazole-4-carboxamide-1-beta-D-ribofuranosyl 5'-monophosphate synthetase, EC 6.3.4.-
   ATP + 5-amino-1-(5-phospho-D-ribosyl)imidazole-4-carboxamide(2-) + formate <-> 5-formamido-1-(5-phospho-D-ribosyl)imidazole-4-carboxamide(2-) + ADP + phosphate  (intracellular)
   Genes: purH [RL4722]
   KEGG R06975

48. 10-Formyltetrahydrofolate:5'-phosphoribosylglycinamide formyltransferase, EC 2.1.2.2
   H(+) + N(2)-formyl-N(1)-(5-phospho-D-ribosyl)glycinamide(2-) + (6S)-5,6,7,8-tetrahydrofolate <-> 10-formyltetrahydrofolate(2-) + N(1)-(5-phospho-D-ribosyl)glycinamide(1-)  (intracellular)
   Genes: purN [RL1595] or RL_RS18150 [RL3525] or purH [RL4722]
   KEGG R04325

49. 5-Phospho-D-ribosylamine:glycine ligase (ADP-forming), EC 6.3.4.13
   H(+) + N(1)-(5-phospho-D-ribosyl)glycinamide(1-) + ADP + phosphate <-> glycine + ATP + 5-phosphonato-D-ribosylaminium(1-)  (intracellular)
   Genes: purD [RL0947]
   KEGG R04144

50. 5'-Inosinate phosphoribohydrolase, EC 3.2.2.12
   hypoxanthine + D-ribose 5-phosphate <-> IMP(2-) + H2O  (intracellular)
   Genes: hpt [RL4328]
   KEGG R01128

51. XMP:pyrophosphate phosphoribosyltransferase, EC 2.4.2.22, 2.4.2.8
   9H-xanthine + 5-phosphoribosyl diphosphate <-> diphosphate(3-) + 5'-xanthylate(2-)  (intracellular)
   Genes: hpt [RL4328] or gpt [RL1948]
   KEGG R02142

52. GMP:diphosphate 5-phospho-alpha-D-ribosyltransferase, EC 2.4.2.22, 2.4.2.7, 2.4.2.8
   guanine + 5-phosphoribosyl diphosphate <-> diphosphate(3-) + GMP(3-)  (intracellular)
   Genes: hpt [RL4328] or gpt [RL1948] or RL_RS17935 [RL3483]
   KEGG R01229

53. Guanosine 5'-monophosphate phosphohydrolase, EC 3.1.3.1, 3.1.3.2, 3.1.3.25, 3.1.3.31, 3.1.3.5, 3.1.3.6, 3.6.1.11
   guanosine + phosphate <-> GMP(3-) + H2O  (intracellular)
   Genes: surE [RL2050] or RL_RS21030 [RL4075]
   KEGG R01227

54. GTP diphosphohydrolase (diphosphate-forming), EC 3.5.4.25, 3.6.1.19, 3.6.1.55, 3.6.1.8, 3.6.1.9
   H2O + GTP <-> H(+) + diphosphate(3-) + GMP(3-)  (intracellular)
   Genes: mazG [RL2286] or rdgB [RL0378]
   KEGG R00426

55. ATP:sulfate adenylyltransferase, EC 2.7.7.4
   H(+) + ATP + sulfate <-> diphosphate(3-) + adenosine 5'-phosphosulfate  (intracellular)
   Genes: cysN [RL1260] or cysD [RL1261]
   KEGG R00529

56. ATP:adenylylsulfate 3'-phosphotransferase, EC 2.7.1.25
   H(+) + 3'-phosphoadenosine-5'-phosphosulfate + ADP <-> adenosine 5'-phosphosulfate + ATP  (intracellular)
   Genes: cysQ [RL3751]
   KEGG R00509

57. XTP pyrophosphohydrolase, EC 3.6.1.-, 3.6.1.19
   H(+) + diphosphate(3-) + 5'-xanthylate(2-) <-> XTP(3-) + H2O  (intracellular)
   Genes: rdgB [RL0378]
   KEGG R02720

58. ATP diphosphohydrolase (diphosphate-forming), EC 3.6.1.8, 6.5.1.1, 6.5.1.3
   H2O + ATP <-> H(+) + diphosphate(3-) + AMP  (intracellular)
   Genes: mazG [RL2286]
   KEGG R00087

59. 2'-Deoxyinosine-5'-triphosphate pyrophosphohydrolase, EC 3.6.1.-, 3.6.1.19
   dITP + H2O <-> H(+) + diphosphate(3-) + dIMP  (intracellular)
   Genes: rdgB [RL0378]
   KEGG R03531

60. GTP diphosphate-lyase (cyclizing; 3',5'-cyclic-GMP-forming), EC 4.6.1.1, 4.6.1.2
   diphosphate(3-) + 3',5'-cyclic GMP(1-) <-> GTP  (intracellular)
   Genes: RL_RS02400 [RL0458] or RL_RS05880 [RL1127] or RL_RS06180 [RL1187] or RL_RS06365 [RL1224] or RL_RS06940 [RL1331] or RL_RS08300 [RL1602] or RL_RS12590 [RL2441] or RL_RS12910 [RL2506] or RL_RS14640 [RL2834] or RL_RS14855 [RL2873] or RL_RS15260 [RL2951] or RL_RS15270 [RL2953] or RL_RS16320 [RL3166] or RL_RS16855 [RL3271] or RL_RS21185 [RL4106] or RL_RS21290 [RL4128] or RL_RS21295 [RL4129] or RL_RS21835 [RL4236] or RL_RS21940 [RL4257] or RL_RS30035 [pRL110055] or RL_RS30090 [pRL110066] or RL_RS30690 [pRL110185]
   KEGG R00434

61. 1-(5'-Phosphoribosyl)-5-amino-4-imidazolecarboxamide:pyrophosphate phosphoribosyltransferase, EC 2.4.2.7
   5-phosphoribosyl diphosphate + 5-amino-4-imidazolecarboxyamide <-> diphosphate(3-) + 5-amino-1-(5-phospho-D-ribosyl)imidazole-4-carboxamide(2-)  (intracellular)
   Genes: RL_RS17935 [RL3483]
   KEGG R04378

62. 1-(5'-Phosphoribosyl)-5-amino-4-(N-succinocarboxamide)-imidazole AMP-lyase, EC 4.3.2.2
   (2S)-2-[5-amino-1-(5-O-phosphonato-beta-D-ribosyl)imidazole-4-carboxamido]succinate <-> 5-amino-1-(5-phospho-D-ribosyl)imidazole-4-carboxamide(2-) + fumarate(2-)  (intracellular)
   Genes: purB [RL2601]
   KEGG R04559

63. Xanthosine 5'-phosphate phosphohydrolase, EC 3.1.3.5
   H2O + 5'-xanthylate(2-) <-> xanthosine + phosphate  (intracellular)
   Genes: surE [RL2050] or RL_RS21030 [RL4075]
   KEGG R02719

64. Xanthosine:orthophosphate ribosyltransferase, EC 2.4.2.-, 2.4.2.1
   9H-xanthine + alpha-D-ribose 1-phosphate(2-) <-> xanthosine + phosphate  (intracellular)
   Genes: RL_RS01065 [RL0201]
   KEGG R02297

65. Xanthosine ribohydrolase, EC 3.2.2.1
   H2O + xanthosine <-> 9H-xanthine + beta-D-ribose  (intracellular)
   Genes: RL_RS01995 [RL0383] or RL_RS14585 [RL2825] or RL_RS20040 [RL3882] or RL_RS33815 [pRL120178]
   KEGG R02143

66. Adenosine ribohydrolase, EC 3.2.2.1, 3.2.2.7, 3.2.2.8
   H2O + adenosine <-> adenine + beta-D-ribose  (intracellular)
   Genes: RL_RS01995 [RL0383] or RL_RS14585 [RL2825] or RL_RS20040 [RL3882] or RL_RS33815 [pRL120178] or RL_RS01065 [RL0201]
   KEGG R01245

67. Inosine ribohydrolase, EC 3.2.2.1, 3.2.2.2, 3.2.2.8
   H2O + inosine <-> hypoxanthine + beta-D-ribose  (intracellular)
   Genes: RL_RS01995 [RL0383] or RL_RS14585 [RL2825] or RL_RS20040 [RL3882] or RL_RS33815 [pRL120178]
   KEGG R01770

68. Guanosine ribohydrolase, EC 3.2.2.1, 3.2.2.2, 3.2.2.8
   H2O + guanosine <-> guanine + beta-D-ribose  (intracellular)
   Genes: RL_RS01995 [RL0383] or RL_RS14585 [RL2825] or RL_RS20040 [RL3882] or RL_RS33815 [pRL120178]
   KEGG R01677

69. Guanine aminohydrolase, EC 3.5.4.3
   H(+) + H2O + guanine <-> NH4(+) + 9H-xanthine  (intracellular)
   Genes: guaD [RL3577]
   KEGG R01676

70. Adenine aminohydrolase, EC 3.5.4.2
   H(+) + adenine + H2O <-> NH4(+) + hypoxanthine  (intracellular)
   Genes: RL_RS10450 [RL2014] or ade [RL3541] or RL_RS20045 [RL3883] or RL_RS23050 [RL4472] or RL_RS26685 [pRL90169]
   KEGG R01244

71. inosine:phosphate alpha-D-ribosyltransferase, EC 2.4.2.1, 2.4.2.15, 2.4.2.44
   hypoxanthine + alpha-D-ribose 1-phosphate(2-) <-> inosine + phosphate  (intracellular)
   Genes: RL_RS01065 [RL0201]
   KEGG R01863

72. hypoxanthine:NAD+ oxidoreductase, EC 1.1.1.204, 1.17.1.4
   H2O + hypoxanthine + NAD(+) <-> H(+) + NADH(2-) + 9H-xanthine  (intracellular)
   Genes: xdhA [RL3570] or xdhB [RL3571] or paoC [pRL120300] or RL_RS34430 [pRL120301] or paoA [pRL120302]
   KEGG R01768

73. xanthine:NAD+ oxidoreductase, EC 1.1.1.204, 1.17.1.4
   H(+) + NADH(2-) + 7,9-dihydro-1H-purine-2,6,8(3H)-trione <-> 9H-xanthine + H2O + NAD(+)  (intracellular)
   Genes: xdhA [RL3570] or xdhB [RL3571] or paoC [pRL120300] or RL_RS34430 [pRL120301] or paoA [pRL120302]
   KEGG R02103

74. Hypoxanthine:oxygen oxidoreductase, EC 1.17.1.4, 1.17.3.2, 1.2.3.11
   H2O + hypoxanthine + dioxygen <-> 9H-xanthine + hydrogen peroxide  (intracellular)
   Genes: xdhA [RL3570] or xdhB [RL3571] or paoC [pRL120300] or RL_RS34430 [pRL120301] or paoA [pRL120302]
   KEGG R01769

75. Xanthine:oxygen oxidoreductase, EC 1.17.3.2
   hydrogen peroxide + 7,9-dihydro-1H-purine-2,6,8(3H)-trione <-> 9H-xanthine + H2O + dioxygen  (intracellular)
   Genes: xdhA [RL3570] or xdhB [RL3571] or paoC [pRL120300] or RL_RS34430 [pRL120301] or paoA [pRL120302]
   KEGG R02107

76. Urea amidohydrolase, EC 3.5.1.5
   2 H(+) + urea + H2O <-> CO(2) + 2 NH4(+)  (intracellular)
   Genes: ureC [RL3731] or RL_RS19255 [RL3734] or RL_RS19265 [RL3735]
   KEGG R00131

77. (S)-ureidoglycolate amidohydrolase (decarboxylating), EC 3.5.3.19
   2 H(+) + H2O + (-)-ureidoglycolate <-> CO(2) + 2 NH4(+) + glyoxylate  (intracellular)
   Genes: RL_RS18465 [RL3584]
   KEGG R00469

78. guanosine:phosphate alpha-D-ribosyltransferase, EC 2.4.2.1, 2.4.2.15
   guanine + alpha-D-ribose 1-phosphate(2-) <-> guanosine + phosphate  (intracellular)
   Genes: RL_RS01065 [RL0201]
   KEGG R02147

79. Guanosine 3'-phosphate phosphohydrolase, EC 3.1.3.6
   H2O + 3'-GMP <-> guanosine + phosphate  (intracellular)
   Genes: RL_RS10190 [RL1961]
   KEGG R02148

80. AMP phosphoribohydrolase, EC 3.2.2.4
   adenine + D-ribose 5-phosphate <-> AMP + H2O  (intracellular)
   Genes: RL_RS07670 [RL1478]
   KEGG R00182

81. Adenosine:phosphate alpha-D-ribosyltransferase, EC 2.4.2.1, 2.4.2.28
   adenosine + phosphate <-> adenine + alpha-D-ribose 1-phosphate(2-)  (intracellular)
   Genes: RL_RS01065 [RL0201] or RL_RS01995 [RL0383] or RL_RS14585 [RL2825] or RL_RS20040 [RL3882] or RL_RS33815 [pRL120178]
   KEGG R01561

82. D-Ribose 1,5-phosphomutase, EC 5.4.2.2, 5.4.2.7
   alpha-D-ribose 1-phosphate(2-) <-> D-ribose 5-phosphate  (intracellular)
   Genes: RL_RS01095 [RL0207] or RL_RS21240 [RL4118]
   KEGG R01057

83. ATP:D-ribose-5-phosphate diphosphotransferase, EC 2.7.6.1
   H(+) + AMP + 5-phosphoribosyl diphosphate <-> ATP + D-ribose 5-phosphate  (intracellular)
   Genes: RL_RS17860 [RL3468]
   KEGG R01049

84. ADP-ribose ribophosphohydrolase, EC 3.6.1.-, 3.6.1.13, 3.6.1.21, 3.6.1.53
   H2O + ADP-D-ribose <-> 2 H(+) + AMP + D-ribose 5-phosphate  (intracellular)
   Genes: RL_RS08255 [RL1593]
   KEGG R01054

85. ATP:GDP phosphotransferase, EC 2.7.4.6, 2.7.4.8
   H(+) + GTP + ADP <-> ATP + GDP(2-)  (intracellular)
   Genes: ndk [RL1580] or pyk [RL4060]
   KEGG R00330

86. 1-(5-Phosphoribosyl)-5-amino-4-carboxyimidazole:L-aspartate ligase (ADP-forming), EC 6.3.2.6
   H(+) + (2S)-2-[5-amino-1-(5-O-phosphonato-beta-D-ribosyl)imidazole-4-carboxamido]succinate + ADP + phosphate <-> ATP + L-aspartate(1-) + 5-amino-1-(5-phosphonato-D-ribosyl)imidazole-4-carboxylate  (intracellular)
   Genes: purC [RL2606] or RL_RS19990 [RL3872]
   KEGG R04591

87. 5-carboxyamino-1-(5-phospho-D-ribosyl)imidazole carboxymutase, EC 5.4.99.18
   5-amino-1-(5-phosphonato-D-ribosyl)imidazole-4-carboxylate <-> 5-carboxylatoamino-1-(5-O-phosphonato-D-ribosyl)imidazole(3-)  (intracellular)
   Genes: purE [RL4044]
   KEGG R07405

88. ATP:ADP phosphatransferase, EC 2.4.2.12, 2.7.4.6, 3.6.4.10
   ATP + ADP <-> ATP + ADP  (intracellular)
   Genes: ndk [RL1580] or pyk [RL4060]
   KEGG R00124

89. ATP:AMP phosphotransferase, EC 2.7.4.3
   AMP + ATP <-> 2 ADP  (intracellular)
   Genes: RL_RS09350 [RL1795] or RL_RS27990 [pRL100122]
   KEGG R00127

90. ATP:IDP phosphotransferase, EC 2.7.4.6
   H(+) + ATP + IDP <-> ITP(3-) + ADP  (intracellular)
   Genes: ndk [RL1580]
   KEGG R00722

91. Allantoin amidohydrolase, EC 3.5.2.5
   H2O + Allantoin <-> H(+) + allantoate  (intracellular)
   Genes: ertD [RL0368]
   KEGG R02424, R02425

92. 5-hydroxyisourate amidohydrolase, EC 3.5.2.17
   H(+) + 5-hydroxy-2-oxo-4-ureido-2,5-dihydro-1H-imidazole-5-carboxylate <-> 5-hydroxyisouric acid + H2O  (intracellular)
   Genes: uraH [RL3583]
   KEGG R06601

93. guanosine 3'-diphosphate 5'-triphosphate 5'-phosphohydrolase, EC 3.6.1.11, 3.6.1.40
   2 H(+) + guanosine 3',5'-bis(diphosphate) + phosphate <-> H(+) + guanosine 3'-diphosphate 5'-triphosphate + H2O  (intracellular)
   Genes: RL_RS04405 [RL0842] or ppx [RL1600]
   KEGG R03409

94. 2',3'-Cyclic GMP 3'-nucleotidohydrolase, EC 3.1.4.16
   H2O + 2',3'-cyclic GMP <-> H(+) + 3'-GMP  (intracellular)
   Genes: RL_RS10190 [RL1961]
   KEGG R05135

95. 2',3'-Cyclic AMP 3'-nucleotidohydrolase, EC 3.1.4.16
   H2O + 2',3'-cyclic AMP <-> H(+) + 3'-AMP  (intracellular)
   Genes: RL_RS10190 [RL1961]
   KEGG R03537

96. adenosine 3'-phosphate phosphohydrolase, EC 3.1.3.1, 3.1.3.2, 3.1.3.25, 3.1.3.31, 3.1.3.5, 3.1.3.6, 3.1.30.1, 3.1.4.16, 3.6.1.1, 3.6.1.11
   adenosine + phosphate <-> 3'-AMP + H2O  (intracellular)
   Genes: RL_RS10190 [RL1961]
   KEGG R01562

97. ATP phosphohydrolase, EC 3.6.3.6
   H2O + ATP <-> H(+) + ADP + phosphate  (intracellular)
   Genes: mazG [RL2286]
   KEGG R00086

98. ATP:dIDP phosphotransferase, EC 2.7.4.6
   dIDP + ATP <-> dITP + ADP  (intracellular)
   Genes: ndk [RL1580]
   KEGG R03530

99. ATP:adenosine 5'-phosphotransferase, EC 2.7.1.20, 2.7.1.74
   H(+) + AMP + ADP <-> adenosine + ATP  (intracellular)
   Genes: surE [RL2050] or RL_RS21030 [RL4075]
   KEGG R00185

100. Adenosine 5'-monophosphate phosphohydrolase, EC 3.1.3.1, 3.1.3.2, 3.1.3.31, 3.1.3.5, 3.1.3.6, 3.6.1.11, 3.6.1.5, 3.6.1.9
   adenosine + phosphate <-> AMP + H2O  (intracellular)
   Genes: surE [RL2050] or RL_RS21030 [RL4075]
   KEGG R00183

Genes: pyk, ndk, RL_RS17860, RL_RS01095, RL_RS21240, RL_RS10110, nrdF, nrdE, RL_RS32095, purF, purD, purN, RL_RS18150, purH, purM, purB, purC, RL_RS19990, pnp, RL_RS02400, RL_RS05880, RL_RS06180, RL_RS06365, RL_RS06940, RL_RS08300, RL_RS12590, RL_RS12910, RL_RS14640, RL_RS14855, RL_RS15260, RL_RS15270, RL_RS16320, RL_RS16855, RL_RS21185, RL_RS21290, RL_RS21295, RL_RS21835, RL_RS21940, RL_RS30035, RL_RS30090, RL_RS30690, rpoZ, rpoB, rpoC, RL_RS09365, dnaQ, RL_RS00720, polA, dnaN, RL_RS08150, dnaE, RL_RS12750, RL_RS16950, RL_RS24170, holA, RL_RS32445, RL_RS09350, RL_RS27990, RL_RS19430, surE, RL_RS21030, RL_RS17935, RL_RS01090, RL_RS01065, RL_RS07670, RL_RS01995, RL_RS14585, RL_RS20040, RL_RS33815, RL_RS10450, ade, RL_RS20045, RL_RS23050, RL_RS26685, guaB, RL_RS01320, guaA, RL_RS23190, hpt, gpt, gmk, guaD, ertD, ureC, RL_RS19255, RL_RS19265, RL_RS18465, uraH, RL_RS07825, RL_RS04405, ppx, cysN, cysD, xdhA, xdhB, paoC, RL_RS34430, paoA, purQ, purL, mazG, rdgB, RL_RS10190, RL_RS10590, RL_RS08255, RL_RS20875, purE, cysQ

Subsystem: Purine metabolism